Lateral root emergence

Organism: Hordeum vulgare
Source: Plant Reactome R-HVU-9675304; GO: lateral root development (GO:0048527)

Inferred computationally, by protein orthology, from the curated rice pathway; names of forms and residue numbers follow that pathway's proteins.

Parent pathway: Lateral root development

Steps:

Step 1. Expression of ARF3
Outputs: LOC123444433
Takes place in: nucleoplasm

Genes (1): LOC123444433